Phospholipid biosynthesis in Methylovorus glucosotrophus SIP3-4

Genome GCF_000023745.1 (Betaproteobacteria); 6 of 8 orthologous groups present.

- PlsC, 1-acyl-sn-glycerol-3-phosphate acyltransferase (COG0204; EC 2.3.1.51): MSIP34_RS10710 (WP_013442853.1, 238 aa), MSIP34_RS11420 (WP_015830819.1, 252 aa), MSIP34_RS13900 (WP_015831210.1, 711 aa)
- CdsA, CDP-diglyceride synthetase (COG0575; EC 2.7.7.41): MSIP34_RS07145 (WP_015830109.1, 279 aa)
- Cls, Phosphatidylserine/phosphatidylglycerophosphate/cardiolipin synthase (COG1502; EC 2.7.8.8): MSIP34_RS06775 (WP_015830048.1, 732 aa), MSIP34_RS12250 (WP_015830941.1, 680 aa), MSIP34_RS12300 (WP_015830949.1, 385 aa)
- Psd, Phosphatidylserine decarboxylase (COG0688; EC 4.1.1.65): MSIP34_RS03080 (WP_041369926.1, 281 aa)
- PgsA, Phosphatidylglycerophosphate synthase (COG0558; EC 2.7.8.5): MSIP34_RS05120 (WP_013441840.1, 189 aa)
- PgpA, Phosphatidylglycerophosphatase A (COG1267; EC 3.1.3.27): MSIP34_RS10995 (WP_015830754.1, 164 aa)
Not found in this genome: PlsB (COG2937), PgpB (COG0671)
